D-glucarate degradation in Streptomyces venezuelae ATCC 10712

Class: Carbohydrate acid metabolism. Proteins placed by automatic annotation (unreviewed entries).

Sub-pathway: 2,5-dioxopentanoate from D-glucarate
Step 2 of 2: 5-dehydro-4-deoxyglucarate dehydratase (EC 4.2.1.41). Genes: SVEN_0077 (F2R488), SVEN_1529 (F2RGK5)
  5-dehydro-4-deoxy-D-glucarate + H(+) = 2,5-dioxopentanoate + CO2 + H2O [RHEA:24608]
